A KEGG organism pathway
Organism: Solicola gregarius (Prokaryotes > Bacteria > Actinomycetota > Solicola)
The steps and any description are KEGG's general ones. This genome's genes are matched to them by orthology.

## Reaction sequence 1
Step 1: D-Fructose 6-phosphate <=> D-Mannose 6-phosphate. D-Mannose 6-phosphate <=> D-Fructose 6-phosphate (R00772, EC 5.3.1.8). Catalysed by mannose-6-phosphate isomerase: manA (L0C25_10040).
Step 2: D-Mannose 6-phosphate <=> D-Mannose 1-phosphate (R01818, EC 5.4.2.8). Catalysed by phosphomannomutase: L0C25_15680, manB (L0C25_16005).
Step 3: D-Mannose 1-phosphate => GDP-mannose. GTP + D-Mannose 1-phosphate <=> Diphosphate + GDP-mannose (R00885, EC 2.7.7.13). Catalysed by mannose-1-phosphate guanylyltransferase: L0C25_15960.

## Further reactions
D-Fructose => D-Fructose 6-phosphate. ATP + D-Fructose <=> ADP + D-Fructose 6-phosphate (R00760, EC 2.7.1.4). Catalysed by fructokinase: L0C25_04005.
D-Fructose 6-phosphate => D-Fructose 1,6-bisphosphate. ATP + D-Fructose 6-phosphate <=> ADP + D-Fructose 1,6-bisphosphate (R00756, EC 2.7.1.11). Catalysed by ATP-dependent phosphofructokinase / diphosphate-dependent phosphofructokinase: L0C25_23220.
D-Fructose 1,6-bisphosphate => D-Fructose 6-phosphate. D-Fructose 1,6-bisphosphate + H2O <=> D-Fructose 6-phosphate + Orthophosphate (R00762, EC 3.1.3.11). Catalysed by fructose-1,6-bisphosphatase II: glpX (L0C25_04000).
D-Fructose 6-phosphate <=> D-Fructose 1,6-bisphosphate. Diphosphate + D-Fructose 6-phosphate <=> Orthophosphate + D-Fructose 1,6-bisphosphate (R00764, EC 2.7.1.90). Catalysed by ATP-dependent phosphofructokinase / diphosphate-dependent phosphofructokinase: L0C25_23220.
D-Fructose 1,6-bisphosphate <=> D-Glyceraldehyde 3-phosphate. D-Fructose 1,6-bisphosphate <=> Glycerone phosphate + D-Glyceraldehyde 3-phosphate (R01068, EC 4.1.2.13). Catalysed by fructose-bisphosphate aldolase, class II: fbaA (L0C25_13010), L0C25_16550.
D-Glyceraldehyde 3-phosphate <=> Glycerone phosphate (R01015, EC 5.3.1.1). Catalysed by triosephosphate isomerase (TIM): tpiA (L0C25_20605).
D-Fructose 1-phosphate <=> Glycerone phosphate + D-Glyceraldehyde (R02568, EC 4.1.2.13). Catalysed by fructose-bisphosphate aldolase, class II: fbaA, L0C25_16550.
L-Rhamnose <=> L-Rhamnulose (R02437, EC 5.3.1.14). Catalysed by L-rhamnose isomerase / sugar isomerase: rhaI (L0C25_12345).
L-Rhamnulose => L-Rhamnulose 1-phosphate. ATP + L-Rhamnulose <=> ADP + L-Rhamnulose 1-phosphate (R03014, EC 2.7.1.5). Catalysed by rhamnulokinase: L0C25_12355.
D-Sorbitol => alpha-D-Glucose. D-Sorbitol + Oxygen <=> alpha-D-Glucose + Hydrogen peroxide (R11620, EC 1.1.3.41). Catalysed by alditol oxidase: L0C25_00405.
D-Allose 6-phosphate <=> D-Allulose 6-phosphate (R09030, EC 5.3.1.6). Catalysed by ribose 5-phosphate isomerase B: L0C25_17255.
Mannitol <=> D-Fructose. Mannitol + NAD+ <=> D-Fructose + NADH + H+ (R00868, EC 1.1.1.67). Catalysed by mannitol 2-dehydrogenase: L0C25_04990.

This pathway is Fructose and mannose metabolism - Solicola gregarius.
KEGG pathway sgrg00051
Class: Metabolism > Carbohydrate metabolism

## Modules complete in this genome
GDP-Man biosynthesis, Fru-6P => GDP-Man (M01000)
